Selenocysteinyl-tRNA(Sec) biosynthesis in Parerythrobacter jejuensis

Class: Aminoacyl-tRNA biosynthesis. Proteins placed by automatic annotation (unreviewed entries).

Sub-pathway: L-seryl-tRNA(Sec) from L-serine and tRNA(Sec)
Step 1 of 1: serine--tRNA ligase (EC 6.1.1.11). Genes: serS (GRI94_06645, A0A845AXL4)
  tRNA(Ser) + L-serine + ATP = L-seryl-tRNA(Ser) + AMP + diphosphate + H(+) [RHEA:12292]
  tRNA(Sec) + L-serine + ATP = L-seryl-tRNA(Sec) + AMP + diphosphate + H(+) [RHEA:42580]
